A KEGG organism pathway
Organism: Sphingobacterium siyangense (Prokaryotes > Bacteria > Bacteroidota > Sphingobacterium)
Derived from the reference map by orthology, which does not show that the pathway is active here.

Reaction sequence 1 (genes listed for only part of it):
Step 1: GTP => Formamidopyrimidine nucleoside triphosphate. GTP + H2O <=> Formamidopyrimidine nucleoside triphosphate (R00428, EC 3.5.4.16). Catalysed by GTP cyclohydrolase IA: folE (JVX97_03230).
Step 2: Formamidopyrimidine nucleoside triphosphate => 2,5-Diaminopyrimidine nucleoside triphosphate. Formamidopyrimidine nucleoside triphosphate + H2O <=> 2,5-Diaminopyrimidine nucleoside triphosphate + Formate (R05046, EC 3.5.4.16). Catalysed by GTP cyclohydrolase IA: folE.
Step 3: 2,5-Diaminopyrimidine nucleoside triphosphate <=> 2,5-Diamino-6-(5'-triphosphoryl-3',4'-trihydroxy-2'-oxopentyl)-amino-4-oxopyrimidine (R05048, EC 3.5.4.16). Catalysed by GTP cyclohydrolase IA: folE.
Step 4: 2,5-Diamino-6-(5'-triphosphoryl-3',4'-trihydroxy-2'-oxopentyl)-amino-4-oxopyrimidine => 7,8-Dihydroneopterin 3'-triphosphate. 7,8-Dihydroneopterin 3'-triphosphate + H2O <=> 2,5-Diamino-6-(5'-triphosphoryl-3',4'-trihydroxy-2'-oxopentyl)-amino-4-oxopyrimidine (R04639, EC 3.5.4.16). Catalysed by GTP cyclohydrolase IA: folE.
Step 5: 7,8-Dihydroneopterin 3'-triphosphate => Dihydroneopterin phosphate. Reaction R04638. No gene is listed for this step.
Step 6: Dihydroneopterin phosphate => 7,8-Dihydroneopterin. Reaction R04621. No gene is listed for this step.
  Alternative to steps 5-6: 7,8-Dihydroneopterin 3'-triphosphate => 7,8-Dihydroneopterin. 7,8-Dihydroneopterin 3'-triphosphate + 3 H2O <=> 7,8-Dihydroneopterin + 3 Orthophosphate (R04620, EC 3.1.3.1). Catalysed by alkaline phosphatase: JVX97_16960, JVX97_28295.
Step 7: 7,8-Dihydroneopterin => 6-(Hydroxymethyl)-7,8-dihydropterin. 7,8-Dihydroneopterin <=> Glycolaldehyde + 6-(Hydroxymethyl)-7,8-dihydropterin (R03504, EC 4.1.2.25). Catalysed by 7,8-dihydroneopterin aldolase/epimerase/oxygenase: JVX97_07200.
Step 8: 6-(Hydroxymethyl)-7,8-dihydropterin => 6-Hydroxymethyl-7,8-dihydropterin diphosphate. ATP + 6-(Hydroxymethyl)-7,8-dihydropterin <=> AMP + 6-Hydroxymethyl-7,8-dihydropterin diphosphate (R03503, EC 2.7.6.3). Catalysed by 2-amino-4-hydroxy-6-hydroxymethyldihydropteridine diphosphokinase: folK (JVX97_23270).
Step 9: From the product of step 7: 6-(Hydroxymethyl)-7,8-dihydropterin => Dihydropteroate. 6-(Hydroxymethyl)-7,8-dihydropterin + 4-Aminobenzoate <=> Dihydropteroate + H2O (R03066, EC 2.5.1.15). Catalysed by dihydropteroate synthase: folP (JVX97_01285).
Step 10: From the product of step 8: 6-Hydroxymethyl-7,8-dihydropterin diphosphate => Dihydropteroate. 6-Hydroxymethyl-7,8-dihydropterin diphosphate + 4-Aminobenzoate <=> Diphosphate + Dihydropteroate (R03067, EC 2.5.1.15). Catalysed by dihydropteroate synthase: folP.
Step 11: Dihydropteroate => Dihydrofolate. ATP + Dihydropteroate + L-Glutamate <=> ADP + Orthophosphate + Dihydrofolate (R02237, EC 6.3.2.12, 6.3.2.17). Catalysed by dihydrofolate synthase / folylpolyglutamate synthase: JVX97_06330.
Step 12: Dihydrofolate <=> Tetrahydrofolate. Tetrahydrofolate + NAD+ <=> Dihydrofolate + NADH + H+ (R00936, EC 1.5.1.3). Catalysed by dihydrofolate reductase: JVX97_26290. Alternatively: Tetrahydrofolate + NADP+ <=> Dihydrofolate + NADPH + H+ (R00939, EC 1.5.1.3). Catalysed by dihydrofolate reductase: JVX97_26290.

Reaction sequence 2 (genes listed for only part of it):
Step 1: GTP => Formamidopyrimidine nucleoside triphosphate. Reaction R00428 (folE), as in step 1 of reaction sequence 1.
Step 2: Formamidopyrimidine nucleoside triphosphate => 2,5-Diaminopyrimidine nucleoside triphosphate. Reaction R05046 (folE), as in step 2 of reaction sequence 1.
Step 3: 2,5-Diaminopyrimidine nucleoside triphosphate => 2,5-Diamino-6-(5'-triphosphoryl-3',4'-trihydroxy-2'-oxopentyl)-amino-4-oxopyrimidine. Reaction R05048 (folE), as in step 3 of reaction sequence 1.
Step 4: 2,5-Diamino-6-(5'-triphosphoryl-3',4'-trihydroxy-2'-oxopentyl)-amino-4-oxopyrimidine => 7,8-Dihydroneopterin 3'-triphosphate. Reaction R04639 (folE), as in step 4 of reaction sequence 1.
Step 5: 7,8-Dihydroneopterin 3'-triphosphate => 6-Carboxy-5,6,7,8-tetrahydropterin. 7,8-Dihydroneopterin 3'-triphosphate + H2O <=> 6-Carboxy-5,6,7,8-tetrahydropterin + Acetaldehyde + Triphosphate (R09959, EC 4.1.2.50). Catalysed by 6-pyruvoyltetrahydropterin/6-carboxytetrahydropterin synthase: JVX97_03225.
Step 6: 6-Carboxy-5,6,7,8-tetrahydropterin => 7-Carboxy-7-carbaguanine. 6-Carboxy-5,6,7,8-tetrahydropterin <=> 7-Carboxy-7-carbaguanine + Ammonia (R10002, EC 4.3.99.3). Catalysed by 7-carboxy-7-deazaguanine synthase: JVX97_12255.
Step 7: 7-Carboxy-7-carbaguanine => 7-Cyano-7-carbaguanine. Reaction R09978. No gene is listed for this step.
Step 8: 7-Cyano-7-carbaguanine => 7-Aminomethyl-7-carbaguanine. Reaction R07605. No gene is listed for this step.

Further reactions:
  GTP => 2,5-Diamino-6-(5-phospho-D-ribosylamino)pyrimidin-4(3H)-one. GTP + 4 H2O <=> Formate + 2,5-Diamino-6-(5-phospho-D-ribosylamino)pyrimidin-4(3H)-one + 2 Orthophosphate (R00425, EC 3.5.4.25). Catalysed by 3,4-dihydroxy 2-butanone 4-phosphate synthase / GTP cyclohydrolase II: JVX97_06720.
  7,8-Dihydroneopterin 3'-triphosphate => 6-Pyruvoyltetrahydropterin. 7,8-Dihydroneopterin 3'-triphosphate <=> 6-Pyruvoyltetrahydropterin + Triphosphate (R04286, EC 4.2.3.12). Catalysed by 6-pyruvoyltetrahydropterin/6-carboxytetrahydropterin synthase: JVX97_03225.
  7,8-Dihydroneopterin => 7,8-Dihydroxanthopterin. 7,8-Dihydroneopterin + Oxygen <=> 7,8-Dihydroxanthopterin + Formate + Glycolaldehyde (R11037, EC 1.13.11.81). Catalysed by 7,8-dihydroneopterin aldolase/epimerase/oxygenase: JVX97_07200.
  7,8-Dihydroneopterin <=> 7,8-Dihydromonapterin (R11073, EC 5.1.99.8). Catalysed by 7,8-dihydroneopterin aldolase/epimerase/oxygenase: JVX97_07200.
  Dihydrofolate <=> Folate. Dihydrofolate + NAD+ <=> Folate + NADH + H+ (R02235, EC 1.5.1.3). Catalysed by dihydrofolate reductase: JVX97_26290.
  Folate => Tetrahydrofolate. Tetrahydrofolate + 2 NAD+ <=> Folate + 2 NADH + 2 H+ (R00937, EC 1.5.1.3). Catalysed by dihydrofolate reductase: JVX97_26290.
  Tetrahydrofolate <=> THF-L-glutamate. ATP + Tetrahydrofolate + L-Glutamate <=> ADP + Orthophosphate + THF-L-glutamate (R00942, EC 6.3.2.17). Catalysed by dihydrofolate synthase / folylpolyglutamate synthase: JVX97_06330.
  Folate => Tetrahydrofolate. Tetrahydrofolate + 2 NADP+ <=> Folate + 2 NADPH + 2 H+ (R00940, EC 1.5.1.3). Catalysed by dihydrofolate reductase: JVX97_26290.
  Dihydrofolate <=> Folate. Dihydrofolate + NADP+ <=> Folate + NADPH + H+ (R02236, EC 1.5.1.3). Catalysed by dihydrofolate reductase: JVX97_26290.
  Tetrahydrobiopterin => 4a-Hydroxytetrahydrobiopterin. L-Phenylalanine + Tetrahydrobiopterin + Oxygen <=> L-Tyrosine + 4a-Hydroxytetrahydrobiopterin (R07211, EC 1.14.16.1). Catalysed by phenylalanine-4-hydroxylase: JVX97_22915.
  7,8-Dihydrobiopterin => Tetrahydrobiopterin. Tetrahydrobiopterin + NADP+ <=> 7,8-Dihydrobiopterin + NADPH + H+ (R11765, EC 1.5.1.3). Catalysed by dihydrofolate reductase: JVX97_26290.
  Chorismate => 4-Amino-4-deoxychorismate. Chorismate + L-Glutamine <=> 4-Amino-4-deoxychorismate + L-Glutamate (R01716, EC 2.6.1.85). Catalysed by para-aminobenzoate synthetase component I: JVX97_18540.
  THF-polyglutamate <=> THF-polyglutamate. ATP + THF-polyglutamate(n) + L-Glutamate <=> ADP + Orthophosphate + THF-polyglutamate(n+1) (R04241, EC 6.3.2.17). Catalysed by dihydrofolate synthase / folylpolyglutamate synthase: JVX97_06330.

Name of this pathway: Folate biosynthesis - Sphingobacterium siyangense
KEGG pathway ssiy00790
Class: Metabolism > Metabolism of cofactors and vitamins

Modules complete in this genome:
  Tetrahydrofolate biosynthesis, GTP => THF (M00126)
